# D-Amino acid metabolism - Neisseria arctica
KEGG pathway naw00470
Organism: Neisseria arctica (Prokaryotes > Bacteria > Betaproteobacteria > Neisseria)
Projected from a reference pathway through KEGG orthologs, so not all of it need apply to this organism.
Class: Metabolism > Metabolism of other amino acids

Reactions
- L-Arginine <=> D-Arginine (R00567, EC 5.1.1.10). Catalysed by amino-acid racemase: LVJ86_09160; amino-acid racemase: alr (LVJ86_00960).
- L-Alanine <=> D-Alanine (R00401, EC 5.1.1.1). Catalysed by alanine racemase: alr (LVJ86_07725).
- D-Alanine => D-Alanyl-D-alanine. ATP + 2 D-Alanine <=> ADP + Orthophosphate + D-Alanyl-D-alanine (R01150, EC 6.3.2.4). Catalysed by D-alanine-D-alanine ligase: LVJ86_09720.
- L-Glutamine <=> D-Glutamine (R00579, EC 5.1.1.10). Catalysed by amino-acid racemase: LVJ86_09160; amino-acid racemase: alr.
- D-Glutamate => UDP-N-acetylmuramoyl-L-alanyl-D-glutamate. ATP + UDP-N-acetylmuramoyl-L-alanine + D-Glutamate <=> ADP + Orthophosphate + UDP-N-acetylmuramoyl-L-alanyl-D-glutamate (R02783, EC 6.3.2.9). Catalysed by UDP-N-acetylmuramoylalanine--D-glutamate ligase: murD (LVJ86_09740).
- L-Glutamate <=> D-Glutamate (R00260, EC 5.1.1.3). Catalysed by glutamate racemase: murI (LVJ86_05020).
- L-Serine <=> D-Serine (R00589, EC 5.1.1.10). Catalysed by amino-acid racemase: LVJ86_09160; amino-acid racemase: alr.
- D-Serine <=> Pyruvate. D-Serine <=> Pyruvate + Ammonia (R00221, EC 4.3.1.18). Catalysed by D-serine dehydratase: LVJ86_10525.
- L-Ornithine <=> D-Ornithine (R00672, EC 5.1.1.10). Catalysed by amino-acid racemase: LVJ86_09160; amino-acid racemase: alr.
- D-Phenylalanine => Phenylpyruvate. D-Phenylalanine + H2O + Quinone <=> Phenylpyruvate + Ammonia + Hydroquinone (R01374, EC 1.4.5.1). Catalysed by D-amino-acid dehydrogenase: LVJ86_07720.
- L-Cysteine <=> D-Cysteine (R00903, EC 5.1.1.10). Catalysed by amino-acid racemase: LVJ86_09160; amino-acid racemase: alr.
- LL-2,6-Diaminoheptanedioate <=> meso-2,6-Diaminoheptanedioate (R02735, EC 5.1.1.7). Catalysed by diaminopimelate epimerase: dapF (LVJ86_07575).
- meso-2,6-Diaminoheptanedioate => L-Lysine. meso-2,6-Diaminoheptanedioate <=> L-Lysine + CO2 (R00451, EC 4.1.1.20). Catalysed by diaminopimelate decarboxylase: lysA (LVJ86_10775).
- L-Lysine <=> D-Lysine (R00460, EC 5.1.1.10). Catalysed by amino-acid racemase: LVJ86_09160; amino-acid racemase: alr.
